Organism: Mus musculus
Source: Rat Genome Database disease ontology annotations
Evidence codes: ISO sequence orthology

Genes annotated directly (11):
- Ccdc39 (coiled-coil domain containing 39): ISO from ClinVar PMID:16199547
- Cftr (CF transmembrane conductance regulator): ISO from ClinVar PMID:10103316
- Dnaaf1 (dynein, axonemal assembly factor 1): ISO from ClinVar PMID:19944400
- Dnaaf11 (dynein axonemal assembly factor 11): ISO from ClinVar PMID:25741868
- Dnaaf19 (dynein axonemal assembly factor 19): ISO from ClinVar PMID:22581229
- Dnah11 (dynein, axonemal, heavy chain 11): ISO from ClinVar PMID:16199547
- Dnah5 (dynein, axonemal, heavy chain 5): ISO from ClinVar PMID:11788826
- Dnai2 (dynein axonemal intermediate chain 2): ISO from CTD; ISO from OMIM; ISO from ClinVar PMID:18950741
- Drc2 (dynein regulatory complex subunit 2): ISO from ClinVar PMID:23991085
- Ofd1 (OFD1, centriole and centriolar satellite protein): ISO from ClinVar PMID:16783569
- Rsph4a (radial spoke head 4 homolog A (Chlamydomonas)): ISO from ClinVar PMID:19200523

Disease: primary ciliary dyskinesia 9
A primary ciliary dyskinesia that is characterized by autosomal recessive inheritance with outer dynein arm defect, neonatal respiratory distress, sinusitis, otitis, bronchiectasis, and variable occurence of laterality defects and has material basis in homozygous mutation in the DNAI2 gene on chromosome 17q25.
Identifier: DOID:0110622
Synonyms: CILD9; DNAI2-RELATED CONDITION; primary ciliary dyskinesia 9, with or without situs inversus
Parent terms: is a primary ciliary dyskinesia
